EMBL GEMs Acinetobacter celticus ANC 4603: Oxidative Phosphorylation
Organism: Acinetobacter celticus ANC 4603
27 reactions and 50 genes.
The model file names no subsystems; reactions are grouped by the subsystem or pathway that their identifiers have in BiGG, VMH, KEGG or MetaCyc, so a group may be only a fragment of its pathway.

- ADP [cytosol] + Phosphate [cytosol] + 4 H+ [periplasm] -> ATP [cytosol] + 3 H+ [cytosol] + H2O [cytosol]. ATP synthase (four protons for one ATP) (periplasm) (EC 3.6.3.14), encoded by WP_000424060.1 and WP_067670551.1 and WP_067670561.1 and WP_068885800.1 and WP_068885801.1 and WP_068885802.1 and WP_068885803.1 and WP_068885804.1.
- ATP [cytosol] + H2O [cytosol] + Calcium [extracellular space] -> ADP [cytosol] + Calcium [cytosol] + H+ [cytosol] + Phosphate [cytosol]. Calcium transport via ABC system (EC 3.6.3.8), no gene assigned.
- 2 H+ [cytosol] + 0.5 O2 [cytosol] + Ubiquinol-8 [cytosol] -> H2O [cytosol] + Ubiquinone-8 [cytosol] + 2 H+ [extracellular space]. Cytochrome oxidase bd (ubiquinol-8: 2 protons), encoded by WP_068886854.1 and WP_068886856.1.
- 2 H+ [cytosol] + 0.5 O2 [cytosol] + Ubiquinol-8 [cytosol] -> H2O [cytosol] + Ubiquinone-8 [cytosol] + 2 H+ [periplasm]. Cytochrome oxidase bd (ubiquinol-8: 2 protons) (periplasm), encoded by (WP_068886186.1 and WP_068886187.1) or (WP_068886854.1 and WP_068886856.1).
- 2.5 H+ [cytosol] + 0.5 O2 [cytosol] + Ubiquinol-8 [cytosol] -> H2O [cytosol] + Ubiquinone-8 [cytosol] + 2.5 H+ [extracellular space]. Cytochrome oxidase bo3 (ubiquinol-8: 2.5 protons), encoded by WP_068886957.1 and WP_068886959.1 and WP_068886961.1 and WP_068886963.1.
- 4 H+ [cytosol] + 0.5 O2 [cytosol] + Ubiquinol-8 [cytosol] -> H2O [cytosol] + Ubiquinone-8 [cytosol] + 4 H+ [periplasm]. Cytochrome oxidase bo3 (ubiquinol-8: 4 protons) (periplasm), encoded by WP_068886957.1 and WP_068886959.1 and WP_068886961.1 and WP_068886963.1.
- Ubiquinone-8 [cytosol] + D-Glucose [extracellular space] + H2O [extracellular space] -> Ubiquinol-8 [cytosol] + D-Gluconate [extracellular space] + H+ [extracellular space]. Glucose dehydrogenase (ubiquinone-8 as acceptor), encoded by WP_068886042.1.
- Ubiquinone-8 [cytosol] + D-Glucose [periplasm] + H2O [periplasm] -> Ubiquinol-8 [cytosol] + D-Gluconate [periplasm] + H+ [periplasm]. Glucose dehydrogenase (ubiquinone-8 as acceptor) (periplasm), encoded by WP_068886042.1.
- D-Lactate + Ubiquinone-8 -> Pyruvate + Ubiquinol-8 in the cytosol. D-lactate dehydrogenase, encoded by WP_068887556.1.
- L-Lactate + Ubiquinone-8 -> Pyruvate + Ubiquinol-8 in the cytosol. L-Lactate dehydrogenase (ubiquinone) (EC 1.1.2.3), encoded by WP_068887558.1 or WP_068888559.1.
- 4 H+ [cytosol] + NADH [cytosol] + Ubiquinone-8 [cytosol] -> NAD+ [cytosol] + Ubiquinol-8 [cytosol] + 3 H+ [periplasm]. NADH dehydrogenase (ubiquinone-8 & 3 protons) (periplasm) (EC 1.6.5.3), encoded by WP_005007970.1 and WP_068886717.1 and WP_068886719.1 and WP_068886721.1 and WP_068886723.1 and WP_068886725.1 and WP_068886727.1 and WP_068886729.1 and WP_068886731.1 and WP_068886733.1 and WP_068886735.1 and WP_068886737.1 and WP_068886739.1.
- H+ + NADPH + Ubiquinone-8 -> NADP+ + Ubiquinol-8 in the cytosol. NADPH Quinone Reductase (Ubiquinone-8), encoded by WP_068886225.1 or WP_068887020.1.
- NAD+ + NADPH -> NADH + NADP+ in the cytosol. NAD transhydrogenase (EC 1.6.1.3), encoded by WP_068887221.1 or (WP_068888888.1 and WP_068888892.1).
- 5 H+ + 3 NADH + Nitrite -> 2 H2O + 3 NAD+ + Ammonium in the cytosol. Nitrite Reductase (NADH) (EC 1.7.1.4), encoded by WP_068886165.1 and WP_068886378.1.
- H+ + NADPH + Ubiquinone -> NADP+ + Ubiquinol in the cytosol. QRr, encoded by WP_068888674.1.
- Ubiquinone-8 + Succinate -> Fumarate + Ubiquinol-8 in the cytosol. Succinate dehydrogenase (irreversible), encoded by WP_068888697.1 and WP_068888699.1 and WP_068888701.1 and WP_078055440.1.
- NADH [cytosol] + NADP+ [cytosol] + 2 H+ [extracellular space] -> 2 H+ [cytosol] + NAD+ [cytosol] + NADPH [cytosol]. NAD(P) transhydrogenase (EC 1.6.1.1), encoded by WP_068888888.1 and WP_068888892.1.
- NADH [cytosol] + NADP+ [cytosol] + 2 H+ [periplasm] -> 2 H+ [cytosol] + NAD+ [cytosol] + NADPH [cytosol]. NAD(P) transhydrogenase (periplasm) (EC 1.6.1.1), encoded by WP_068888888.1 and WP_068888892.1.
- H+ + NADPH + Oxidized thioredoxin -> NADP+ + Reduced thioredoxin in the cytosol. Thioredoxin reductase (NADPH) (EC 1.8.1.9), encoded by WP_068886112.1 or WP_068887205.1 or WP_068889009.1 or (WP_068885391.1 and WP_068886112.1).
- 2 H+ [cytosol] + Menaquinol 8 [cytosol] + 0.5 O2 [cytosol] -> H2O [cytosol] + Menaquinone 8 [cytosol] + 2 H+ [periplasm]. Cytochrome oxidase bd (menaquinol-8: 2 protons) (periplasm), encoded by WP_068886854.1 and WP_068886856.1.
- L-Lactate + Menaquinone 8 -> Menaquinol 8 + Pyruvate in the cytosol. L-Lactate dehydrogenase (menaquinone) (EC 1.1.2.3), encoded by WP_068887558.1 or WP_068888559.1.
- Menaquinol 8 [cytosol] + Dimethyl sulfoxide [periplasm] -> Menaquinone 8 [cytosol] + Dimethyl sulfide [periplasm] + H2O [periplasm]. Dimethyl sulfoxide reductase (Menaquinol 8) (periplasm), no gene assigned.
- H+ + Menaquinone 8 + NADH -> Menaquinol 8 + NAD+ in the cytosol. NADH dehydrogenase (menaquinone-8 & 0 protons), encoded by WP_068889908.1.
- Menaquinol 8 [cytosol] + H+ [periplasm] + Trimethylamine N-oxide [periplasm] -> Menaquinone 8 [cytosol] + H2O [periplasm] + Trimethylamine [periplasm]. Trimethylamine N-oxide reductase (menaquinol 8) (periplasm), no gene assigned.
- H+ + Menaquinone 8 + NADPH -> Menaquinol 8 + NADP+ in the cytosol. NADPH Quinone Reductase (Menaquinone-8), encoded by WP_068887020.1 or WP_068889908.1.
- 2-Demethylmenaquinone 8 + H+ + NADPH -> 2-Demethylmenaquinol 8 + NADP+ in the cytosol. NADPH Quinone Reductase (2-Demethylmenaquinone-8), encoded by WP_068887020.1.
- 2-Demethylmenaquinol 8 [cytosol] + Tetrathionate [periplasm] -> 2-Demethylmenaquinone 8 [cytosol] + 2 H+ [periplasm] + 2 Thiosulfate [periplasm]. Tetrathionate Dehydrogenase Demethylmenaquinol 8 periplasm, no gene assigned.